Organism: Ancylobacter aquaticus. Proteins placed by automatic annotation (unreviewed entries).

Member: tRNA (guanine(46)-N(7))-methyltransferase (EC 2.1.1.33). Genes: trmB (EV667_0124, A0A4R1IAM0)
  guanosine(46) in tRNA + S-adenosyl-L-methionine = N(7)-methylguanosine(46) in tRNA + S-adenosyl-L-homocysteine [RHEA:42708]

Pathway: N(7)-methylguanine-tRNA biosynthesis (trna modification) in Ancylobacter aquaticus.
